EMBL GEMs Verrucosispora maris AB 18 032: Amino Acid Metabolism
Organism: Verrucosispora maris AB 18 032
4 reactions and 6 genes.
The model file names no subsystems; reactions are grouped by the subsystem or pathway that their identifiers have in BiGG, VMH, KEGG or MetaCyc, so a group may be only a fragment of its pathway.

- L-Alanine + H2O + NAD+ → H+ + NADH + Ammonium + Pyruvate in the cytosol. L-alanine dehydrogenase (EC 1.4.1.1), encoded by WP_013732863.1.
- Glyceraldehyde 3-phosphate + L-Glutamine + Alpha-D-Ribose 5-phosphate → L-Glutamate + H+ + 3 H2O + Phosphate + Pyridoxal 5'-phosphate in the cytosol. Pyridoxal-5-phosphate synthase, encoded by WP_013732687.1 and WP_013732688.1.
- N2-Acetyl-L-ornithine + L-Glutamate ⇌ N-Acetyl-L-glutamate + Ornithine in the cytosol. Ornithine transacetylase (EC 2.3.1.35), encoded by WP_013732822.1 or WP_043719675.1.
- L-Glutamate 5-semialdehyde + H2O + NAD+ → L-Glutamate + 2 H+ + NADH in the cytosol. PUTA3 (EC 1.2.1.88), encoded by WP_013736174.1.